Organism: Secale cereale
Source: MapMan bin assignment (PLAZA 5.0)

ALA-ALIS flippase complex (18):
GWHGASIY028683, GWHGASIY038962, GWHGASIY038963, GWHGASIY000236, GWHGASIY019056, GWHGASIY030057, GWHGASIY031486, GWHGASIY007769, GWHGASIY040060, GWHGASIY008581, GWHGASIY009473, GWHGASIY019972, GWHGASIY004814, GWHGASIY001656, GWHGASIY041483, GWHGASIY020313, GWHGASIY030090, GWHGASIY028161

Scramblase (5):
GWHGASIY018379, GWHGASIY010698, GWHGASIY006902, GWHGASIY011094, GWHGASIY010700

MapMan bin: Lipid metabolism > lipid trafficking > endoplasmic reticulum-plastid lipid transfer > phospholipid transverse translocation
Identifier: 5.8.2.1
Parent bin: Lipid metabolism > lipid trafficking > endoplasmic reticulum-plastid lipid transfer
Child terms with annotated genes: Lipid metabolism > lipid trafficking > endoplasmic reticulum-plastid lipid transfer > phospholipid transverse translocation > ALA-ALIS flippase complex (18); Lipid metabolism > lipid trafficking > endoplasmic reticulum-plastid lipid transfer > phospholipid transverse translocation > phospholipid scramblase (5)
